# RNA processing > ribonuclease activities > RNA-dependent RNase P complex > component RPP21

Organism: Capsicum annuum
Source: MapMan bin assignment (PLAZA 5.0)

Genes assigned to this bin (3):
- CAN.G774.35
- CAN.G1069.19
- CAN.G774.37

Identifier: 16.6.3.7
Parent bin: RNA processing > ribonuclease activities > RNA-dependent RNase P complex
